LOC107798317 targets (part 2 of 2)
Nicotiana tabacum, PlantRegMap

Genes with the motif in their promoter, continued:
LOC107795997, LOC107796062, LOC107796129, LOC107796200, LOC107796304, LOC107796306, LOC107796398, LOC107796408, LOC107796430, LOC107796560, LOC107796592, LOC107796597, LOC107796604, LOC107796714, LOC107796731, LOC107796761, LOC107796773, LOC107796780, LOC107796790, LOC107796792, LOC107796816, LOC107796829, LOC107796837, LOC107796935, LOC107796965,
LOC107797012, LOC107797018, LOC107797027, LOC107797047, LOC107797079, LOC107797117, LOC107797141, LOC107797197, LOC107797247, LOC107797259, LOC107797272, LOC107797290, LOC107797390, LOC107797404, LOC107797456, LOC107797466, LOC107797488, LOC107797496, LOC107797499, LOC107797589, LOC107797600, LOC107797616, LOC107797716, LOC107797779, LOC107797787,
LOC107797915, LOC107797942, LOC107797944, LOC107797960, LOC107798006, LOC107798027, LOC107798078, LOC107798117, LOC107798139, LOC107798173, LOC107798235, LOC107798239, LOC107798247, LOC107798326, LOC107798329, LOC107798330, LOC107798331, LOC107798381, LOC107798386, LOC107798408, LOC107798440, LOC107798447, LOC107798454, LOC107798460, LOC107798468,
LOC107798500, LOC107798519, LOC107798523, LOC107798543, LOC107798550, LOC107798643, LOC107798686, LOC107798725, LOC107798739, LOC107798778, LOC107798808, LOC107798837, LOC107798868, LOC107798871, LOC107798910, LOC107798947, LOC107798970, LOC107798974, LOC107798982, LOC107799006, LOC107799047, LOC107799060, LOC107799092, LOC107799102, LOC107799180,
LOC107799215, LOC107799226, LOC107799227, LOC107799292, LOC107799314, LOC107799339, LOC107799350, LOC107799356, LOC107799362, LOC107799375, LOC107799383, LOC107799385, LOC107799392, LOC107799397, LOC107799404, LOC107799412, LOC107799415, LOC107799417, LOC107799441, LOC107799459, LOC107799469, LOC107799612, LOC107799705, LOC107799742, LOC107799763,
LOC107799773, LOC107799860, LOC107799887, LOC107799904, LOC107799909, LOC107799922, LOC107799924, LOC107799949, LOC107799964, LOC107799975, LOC107799987, LOC107799995, LOC107800001, LOC107800002, LOC107800069, LOC107800119, LOC107800128, LOC107800133, LOC107800153, LOC107800190, LOC107800210, LOC107800224, LOC107800227, LOC107800274, LOC107800335,
LOC107800386, LOC107800413, LOC107800527, LOC107800529, LOC107800594, LOC107800609, LOC107800614, LOC107800623, LOC107800641, LOC107800666, LOC107800668, LOC107800674, LOC107800695, LOC107800738, LOC107800741, LOC107800745, LOC107800747, LOC107800872, LOC107800882, LOC107800887, LOC107800909, LOC107800923, LOC107800961, LOC107800985, LOC107800988,
LOC107800991, LOC107801006, LOC107801056, LOC107801082, LOC107801109, LOC107801111, LOC107801189, LOC107801199, LOC107801259, LOC107801300, LOC107801302, LOC107801321, LOC107801356, LOC107801507, LOC107801529, LOC107801562, LOC107801568, LOC107801615, LOC107801714, LOC107801757, LOC107801765, LOC107801780, LOC107801790, LOC107801881, LOC107801900,
LOC107801928, LOC107801947, LOC107801966, LOC107802024, LOC107802075, LOC107802080, LOC107802091, LOC107802178, LOC107802196, LOC107802198, LOC107802214, LOC107802219, LOC107802232, LOC107802261, LOC107802358, LOC107802382, LOC107802400, LOC107802426, LOC107802433, LOC107802445, LOC107802452, LOC107802500, LOC107802512, LOC107802552, LOC107802586,
LOC107802588, LOC107802644, LOC107802650, LOC107802663, LOC107802668, LOC107802673, LOC107802723, LOC107802752, LOC107802858, LOC107802904, LOC107802919, LOC107803001, LOC107803015, LOC107803097, LOC107803125, LOC107803127, LOC107803135, LOC107803165, LOC107803169, LOC107803236, LOC107803251, LOC107803256, LOC107803262, LOC107803269, LOC107803291,
LOC107803338, LOC107803348, LOC107803383, LOC107803402, LOC107803423, LOC107803432, LOC107803433, LOC107803442, LOC107803463, LOC107803467, LOC107803478, LOC107803544, LOC107803561, LOC107803574, LOC107803593, LOC107803623, LOC107803657, LOC107803751, LOC107803812, LOC107803830, LOC107803856, LOC107803897, LOC107803939, LOC107804021, LOC107804041,
LOC107804075, LOC107804163, LOC107804177, LOC107804220, LOC107804334, LOC107804349, LOC107804364, LOC107804391, LOC107804428, LOC107804495, LOC107804505, LOC107804508, LOC107804519, LOC107804549, LOC107804579, LOC107804597, LOC107804613, LOC107804619, LOC107804636, LOC107804652, LOC107804669, LOC107804708, LOC107804713, LOC107804745, LOC107804755,
LOC107804802, LOC107804811, LOC107804833, LOC107804872, LOC107804884, LOC107804898, LOC107804945, LOC107804960, LOC107804979, LOC107804993, LOC107805035, LOC107805061, LOC107805102, LOC107805103, LOC107805117, LOC107805126, LOC107805182, LOC107805233, LOC107805252, LOC107805253, LOC107805266, LOC107805298, LOC107805338, LOC107805340, LOC107805365,
LOC107805433, LOC107805451, LOC107805465, LOC107805471, LOC107805508, LOC107805542, LOC107805544, LOC107805584, LOC107805595, LOC107805632, LOC107805646, LOC107805660, LOC107805678, LOC107805732, LOC107805765, LOC107805768, LOC107805769, LOC107805796, LOC107805798, LOC107805805, LOC107805831, LOC107805888, LOC107805912, LOC107805966, LOC107805993,
LOC107806005, LOC107806066, LOC107806109, LOC107806128, LOC107806132, LOC107806188, LOC107806189, LOC107806219, LOC107806226, LOC107806261, LOC107806263, LOC107806289, LOC107806296, LOC107806297, LOC107806344, LOC107806371, LOC107806387, LOC107806390, LOC107806460, LOC107806478, LOC107806513, LOC107806516, LOC107806541, LOC107806567, LOC107806599,
LOC107806605, LOC107806606, LOC107806647, LOC107806659, LOC107806663, LOC107806668, LOC107806758, LOC107806781, LOC107806792, LOC107806808, LOC107806833, LOC107806834, LOC107806860, LOC107806864, LOC107806886, LOC107806965, LOC107807048, LOC107807053, LOC107807080, LOC107807108, LOC107807144, LOC107807170, LOC107807175, LOC107807185, LOC107807187,
LOC107807196, LOC107807238, LOC107807274, LOC107807364, LOC107807373, LOC107807449, LOC107807465, LOC107807528, LOC107807550, LOC107807576, LOC107807588, LOC107807591, LOC107807616, LOC107807639, LOC107807642, LOC107807660, LOC107807663, LOC107807713, LOC107807771, LOC107807815, LOC107807903, LOC107807911, LOC107807950, LOC107807975, LOC107807982,
LOC107808005, LOC107808017, LOC107808023, LOC107808040, LOC107808074, LOC107808136, LOC107808182, LOC107808184, LOC107808208, LOC107808231, LOC107808234, LOC107808260, LOC107808267, LOC107808289, LOC107808297, LOC107808332, LOC107808393, LOC107808398, LOC107808414, LOC107808418, LOC107808433, LOC107808441, LOC107808464, LOC107808495, LOC107808577,
LOC107808586, LOC107808603, LOC107808667, LOC107808683, LOC107808743, LOC107808763, LOC107808788, LOC107808792, LOC107808798, LOC107808800, LOC107808841, LOC107808882, LOC107808952, LOC107808958, LOC107808971, LOC107809014, LOC107809048, LOC107809111, LOC107809139, LOC107809241, LOC107809247, LOC107809255, LOC107809325, LOC107809337, LOC107809371,
LOC107809415, LOC107809475, LOC107809483, LOC107809517, LOC107809551, LOC107809599, LOC107809696, LOC107809741, LOC107809785, LOC107809838, LOC107809849, LOC107809937, LOC107809952, LOC107809966, LOC107809988, LOC107810019, LOC107810026, LOC107810074, LOC107810131, LOC107810167, LOC107810190, LOC107810206, LOC107810265, LOC107810301, LOC107810317,
LOC107810352, LOC107810473, LOC107810557, LOC107810608, LOC107810614, LOC107810655, LOC107810727, LOC107810736, LOC107810737, LOC107810744, LOC107810768, LOC107810845, LOC107810848, LOC107810858, LOC107810901, LOC107810935, LOC107810989, LOC107810994, LOC107811001, LOC107811005, LOC107811044, LOC107811130, LOC107811131, LOC107811164, LOC107811165,
LOC107811187, LOC107811199, LOC107811222, LOC107811230, LOC107811280, LOC107811333, LOC107811357, LOC107811365, LOC107811369, LOC107811377, LOC107811387, LOC107811531, LOC107811537, LOC107811540, LOC107811555, LOC107811654, LOC107811726, LOC107811808, LOC107811822, LOC107811829, LOC107811831, LOC107811878, LOC107811883, LOC107811903, LOC107811939,
LOC107811941, LOC107811942, LOC107811958, LOC107811967, LOC107811973, LOC107812040, LOC107812070, LOC107812091, LOC107812103, LOC107812106, LOC107812136, LOC107812144, LOC107812148, LOC107812178, LOC107812208, LOC107812211, LOC107812238, LOC107812275, LOC107812283, LOC107812306, LOC107812308, LOC107812317, LOC107812335, LOC107812355, LOC107812365,
LOC107812382, LOC107812387, LOC107812416, LOC107812431, LOC107812441, LOC107812472, LOC107812485, LOC107812548, LOC107812667, LOC107812686, LOC107812741, LOC107812778, LOC107812797, LOC107812800, LOC107812826, LOC107812900, LOC107812915, LOC107812970, LOC107812973, LOC107813013, LOC107813015, LOC107813020, LOC107813032, LOC107813063, LOC107813076,
LOC107813117, LOC107813121, LOC107813126, LOC107813141, LOC107813145, LOC107813151, LOC107813177, LOC107813217, LOC107813250, LOC107813284, LOC107813300, LOC107813301, LOC107813337, LOC107813369, LOC107813389, LOC107813411, LOC107813426, LOC107813452, LOC107813460, LOC107813512, LOC107813526, LOC107813579, LOC107813596, LOC107813615, LOC107813643,
LOC107813645, LOC107813675, LOC107813713, LOC107813761, LOC107813783, LOC107813791, LOC107813794, LOC107813818, LOC107813830, LOC107813840, LOC107813855, LOC107813898, LOC107813902, LOC107813920, LOC107813925, LOC107813949, LOC107813958, LOC107813970, LOC107813972, LOC107814008, LOC107814058, LOC107814079, LOC107814081, LOC107814121, LOC107814128,
LOC107814152, LOC107814158, LOC107814176, LOC107814193, LOC107814231, LOC107814297, LOC107814306, LOC107814317, LOC107814471, LOC107814488, LOC107814499, LOC107814526, LOC107814530, LOC107814542, LOC107814577, LOC107814644, LOC107814645, LOC107814710, LOC107814734, LOC107814736, LOC107814764, LOC107814769, LOC107814797, LOC107814813, LOC107814826,
LOC107814877, LOC107814901, LOC107814923, LOC107814947, LOC107814986, LOC107815026, LOC107815036, LOC107815093, LOC107815103, LOC107815134, LOC107815136, LOC107815158, LOC107815215, LOC107815217, LOC107815285, LOC107815309, LOC107815316, LOC107815334, LOC107815343, LOC107815394, LOC107815403, LOC107815423, LOC107815437, LOC107815595, LOC107815665,
LOC107815680, LOC107815704, LOC107815751, LOC107815755, LOC107815769, LOC107815787, LOC107815826, LOC107815830, LOC107815839, LOC107815857, LOC107815916, LOC107815945, LOC107815961, LOC107815982, LOC107816017, LOC107816039, LOC107816117, LOC107816122, LOC107816127, LOC107816142, LOC107816152, LOC107816178, LOC107816192, LOC107816207, LOC107816217,
LOC107816264, LOC107816275, LOC107816279, LOC107816300, LOC107816316, LOC107816362, LOC107816364, LOC107816402, LOC107816442, LOC107816448, LOC107816484, LOC107816567, LOC107816572, LOC107816600, LOC107816611, LOC107816639, LOC107816773, LOC107816787, LOC107816901, LOC107816903, LOC107816908, LOC107816925, LOC107816932, LOC107817024, LOC107817048,
LOC107817049, LOC107817089, LOC107817096, LOC107817148, LOC107817156, LOC107817198, LOC107817270, LOC107817279, LOC107817320, LOC107817352, LOC107817393, LOC107817399, LOC107817431, LOC107817433, LOC107817437, LOC107817438, LOC107817540, LOC107817545, LOC107817579, LOC107817580, LOC107817587, LOC107817596, LOC107817608, LOC107817660, LOC107817683,
LOC107817685, LOC107817699, LOC107817703, LOC107817707, LOC107817727, LOC107817737, LOC107817753, LOC107817755, LOC107817760, LOC107817774, LOC107817793, LOC107817819, LOC107817842, LOC107817917, LOC107817947, LOC107817983, LOC107817995, LOC107818000, LOC107818015, LOC107818030, LOC107818049, LOC107818058, LOC107818066, LOC107818087, LOC107818154,
LOC107818180, LOC107818192, LOC107818199, LOC107818213, LOC107818221, LOC107818269, LOC107818281, LOC107818303, LOC107818310, LOC107818330, LOC107818474, LOC107818490, LOC107818507, LOC107818533, LOC107818544, LOC107818546, LOC107818596, LOC107818630, LOC107818677, LOC107818710, LOC107818721, LOC107818734, LOC107818877, LOC107818884, LOC107818911,
LOC107818941, LOC107818985, LOC107819016, LOC107819024, LOC107819026, LOC107819029, LOC107819068, LOC107819083, LOC107819106, LOC107819109, LOC107819135, LOC107819158, LOC107819174, LOC107819330, LOC107819389, LOC107819394, LOC107819402, LOC107819420, LOC107819422, LOC107819459, LOC107819480, LOC107819611, LOC107819669, LOC107819673, LOC107819718,
LOC107819724, LOC107819726, LOC107819773, LOC107819785, LOC107819791, LOC107819795, LOC107819826, LOC107819828, LOC107819855, LOC107819859, LOC107819890, LOC107819906, LOC107819962, LOC107819976, LOC107820065, LOC107820090, LOC107820120, LOC107820164, LOC107820181, LOC107820193, LOC107820211, LOC107820232, LOC107820374, LOC107820384, LOC107820394,
LOC107820405, LOC107820471, LOC107820486, LOC107820513, LOC107820549, LOC107820572, LOC107820595, LOC107820615, LOC107820655, LOC107820681, LOC107820721, LOC107820752, LOC107820773, LOC107820797, LOC107820806, LOC107820826, LOC107820852, LOC107820889, LOC107820908, LOC107820914, LOC107820917, LOC107820935, LOC107820964, LOC107821000, LOC107821028,
LOC107821161, LOC107821172, LOC107821222, LOC107821288, LOC107821328, LOC107821336, LOC107821342, LOC107821359, LOC107821372, LOC107821382, LOC107821444, LOC107821446, LOC107821450, LOC107821500, LOC107821507, LOC107821515, LOC107821559, LOC107821590, LOC107821611, LOC107821621, LOC107821626, LOC107821640, LOC107821661, LOC107821668, LOC107821680,
LOC107821703, LOC107821710, LOC107821740, LOC107821785, LOC107821863, LOC107821869, LOC107822000, LOC107822001, LOC107822013, LOC107822059, LOC107822105, LOC107822106, LOC107822127, LOC107822143, LOC107822205, LOC107822237, LOC107822247, LOC107822255, LOC107822275, LOC107822313, LOC107822318, LOC107822369, LOC107822373, LOC107822394, LOC107822399,
LOC107822426, LOC107822444, LOC107822479, LOC107822505, LOC107822509, LOC107822634, LOC107822684, LOC107822694, LOC107822772, LOC107822791, LOC107822804, LOC107822834, LOC107822846, LOC107822857, LOC107822872, LOC107822929, LOC107822942, LOC107822977, LOC107822994, LOC107823065, LOC107823164, LOC107823183, LOC107823245, LOC107823258, LOC107823259,
LOC107823281, LOC107823292, LOC107823350, LOC107823366, LOC107823389, LOC107823409, LOC107823498, LOC107823501, LOC107823593, LOC107823632, LOC107823645, LOC107823659, LOC107823714, LOC107823715, LOC107823804, LOC107823825, LOC107823903, LOC107823906, LOC107823946, LOC107823949, LOC107823966, LOC107824054, LOC107824214, LOC107824222, LOC107824225,
LOC107824230, LOC107824257, LOC107824261, LOC107824330, LOC107824335, LOC107824337, LOC107824399, LOC107824405, LOC107824464, LOC107824465, LOC107824511, LOC107824531, LOC107824549, LOC107824572, LOC107824586, LOC107824606, LOC107824685, LOC107824714, LOC107824732, LOC107824754, LOC107824768, LOC107824792, LOC107824810, LOC107824825, LOC107824841,
LOC107824864, LOC107824867, LOC107824883, LOC107824893, LOC107824927, LOC107824936, LOC107824958, LOC107824985, LOC107824988, LOC107825030, LOC107825105, LOC107825110, LOC107825118, LOC107825189, LOC107825212, LOC107825231, LOC107825232, LOC107825258, LOC107825273, LOC107825298, LOC107825322, LOC107825351, LOC107825359, LOC107825376, LOC107825383,
LOC107825411, LOC107825428, LOC107825454, LOC107825462, LOC107825494, LOC107825496, LOC107825520, LOC107825538, LOC107825653, LOC107825698, LOC107825743, LOC107825749, LOC107825755, LOC107825789, LOC107825850, LOC107825851, LOC107825864, LOC107825892, LOC107825986, LOC107825993, LOC107825994, LOC107826026, LOC107826057, LOC107826068, LOC107826072,
LOC107826204, LOC107826238, LOC107826262, LOC107826267, LOC107826283, LOC107826318, LOC107826319, LOC107826327, LOC107826368, LOC107826374, LOC107826379, LOC107826409, LOC107826424, LOC107826481, LOC107826484, LOC107826517, LOC107826561, LOC107826567, LOC107826591, LOC107826601, LOC107826620, LOC107826667, LOC107826682, LOC107826698, LOC107826719,
LOC107826722, LOC107826743, LOC107826832, LOC107826875, LOC107826897, LOC107826898, LOC107826908, LOC107826914, LOC107826916, LOC107826918, LOC107826934, LOC107826945, LOC107826946, LOC107826966, LOC107826973, LOC107826986, LOC107827036, LOC107827046, LOC107827078, LOC107827079, LOC107827094, LOC107827121, LOC107827304, LOC107827336, LOC107827357,
LOC107827376, LOC107827378, LOC107827381, LOC107827386, LOC107827444, LOC107827453, LOC107827485, LOC107827488, LOC107827520, LOC107827529, LOC107827549, LOC107827588, LOC107827598, LOC107827606, LOC107827617, LOC107827624, LOC107827646, LOC107827695, LOC107827745, LOC107827782, LOC107827786, LOC107827816, LOC107827819, LOC107827821, LOC107827823,
LOC107827833, LOC107827851, LOC107827896, LOC107827938, LOC107827962, LOC107828033, LOC107828037, LOC107828047, LOC107828126, LOC107828223, LOC107828234, LOC107828266, LOC107828287, LOC107828296, LOC107828303, LOC107828330, LOC107828340, LOC107828349, LOC107828360, LOC107828382, LOC107828387, LOC107828399, LOC107828412, LOC107828505, LOC107828516,
LOC107828535, LOC107828548, LOC107828556, LOC107828571, LOC107828589, LOC107828591, LOC107828606, LOC107828607, LOC107828635, LOC107828638, LOC107828641, LOC107828645, LOC107828703, LOC107828719, LOC107828766, LOC107828795, LOC107828801, LOC107828845, LOC107828891, LOC107828893, LOC107828915, LOC107828948, LOC107829041, LOC107829043, LOC107829047,
LOC107829054, LOC107829089, LOC107829090, LOC107829124, LOC107829129, LOC107829164, LOC107829205, LOC107829208, LOC107829234, LOC107829269, LOC107829272, LOC107829361, LOC107829376, LOC107829393, LOC107829417, LOC107829460, LOC107829483, LOC107829508, LOC107829514, LOC107829538, LOC107829542, LOC107829547, LOC107829563, LOC107829588, LOC107829643,
LOC107829671, LOC107829776, LOC107829785, LOC107829799, LOC107829813, LOC107829817, LOC107829826, LOC107829829, LOC107829857, LOC107829859, LOC107829881, LOC107829887, LOC107829911, LOC107829917, LOC107829951, LOC107829980, LOC107830005, LOC107830028, LOC107830043, LOC107830051, LOC107830052, LOC107830086, LOC107830133, LOC107830157, LOC107830175,
LOC107830185, LOC107830216, LOC107830222, LOC107830230, LOC107830242, LOC107830255, LOC107830263, LOC107830332, LOC107830390, LOC107830414, LOC107830432, LOC107830540, LOC107830552, LOC107830563, LOC107830576, LOC107830624, LOC107830637, LOC107830643, LOC107830652, LOC107830678, LOC107830704, LOC107830735, LOC107830750, LOC107830759, LOC107830761,
LOC107830769, LOC107830793, LOC107830800, LOC107830803, LOC107830834, LOC107830836, LOC107830892, LOC107830945, LOC107830988, LOC107831004, LOC107831031, LOC107831047, LOC107831064, LOC107831094, LOC107831126, LOC107831153, LOC107831169, LOC107831249, LOC107831252, LOC107831399, LOC107831493, LOC107831509, LOC107831521, LOC107831569, LOC107831570,
LOC107831585, LOC107831619, LOC107831624, LOC107831646, LOC107831668, LOC107831716, LOC107831740, LOC107831796, LOC107831809, LOC107831826, LOC107831855, LOC107831913, LOC107831924, LOC107831927, LOC107831956, LOC107831957, LOC107831973, LOC107832001, LOC107832052, LOC107832054, LOC107832056, LOC107832069, LOC107832090, LOC107832104, LOC107832143,
LOC107832152, LOC107832219, LOC107832261, LOC107832273, LOC107832330, LOC107832401, LOC107832402, LOC107832409, LOC107832413, LOC107832469, LOC107832480, LOC107832482, LOC107832484, LOC107832488, LOC107832506, LOC107832547, LOC107832588, LOC107832591, LOC107832622, LOC107832670, LOC107832709, LOC107832729, LOC107832742, LOC107832748, LOC107832770,
LOC107832805, LOC107832820, mat-R, nad2, nad5, nad7, NitaCp076, NitaCp092, NitaCr105, NitaCr112, orf103e, orf104, orf104b, orf109c, orf116, orf121a, orf122, orf125, orf138b, orf138c, orf147, orf162, orf166a, orf274, rpl2,
rpoA, rps19, rps3, TRNAD-GUC, TRNAE-CUC, TRNAE-UUC, TRNAG-GCC, TRNAG-UCC, TRNAI-AAU, TRNAI-UAU, TRNAK-CUU, TRNAK-UUU, TRNAL-AAG, TRNAL-CAA, TRNAL-UAG, TRNAM-CAU, TRNAN-GUU, TRNAP-AGG, TRNAR-ACG, TRNAR-CCU, TRNAS-AGA, TRNAS-CGA, TRNAS-GCU, TRNAT-CGU, TRNAV-AAC,
TRNAV-CAC, TRNAW-CCA, trnC(gca), trnE(uuc), trnG(gcc)
